Adenosine P1 receptors

Organism: Danio rerio
Source: Reactome R-DRE-417973

Inferred computationally, by protein orthology, from the curated human pathway; names of forms and residue numbers follow that pathway's proteins.

PMID: 11734617

Part of: Nucleotide-like (purinergic) receptors

Steps (the source gives no order):

Reaction 1: A1 and A3 receptors bind adenosine
Equation: ADORA1,3 [plasma membrane] + Ade-Rib [extracellular region] → ADORA1,3:Ade-Rib [plasma membrane]
Where:
  ADORA1,3 = any of Homologues of ADORA3, Homologues of ADORA1
  Homologues of ADORA3 = any of adora1b(1-318), LOC108179103(1-318), adora3a.2(1-318)
  Homologues of ADORA1 = any of adora1b(1-326), LOC108179103(1-326), adora3a.2(1-326)
  Ade-Rib = adenosine
  ADORA1,3:Ade-Rib = complex of ADORA1,3, Ade-Rib
PMID: 8234299, 1530647, 10029519

Reaction 2: ADORA2A,B bind Ade-Rib
Equation: ADORA2A,B [plasma membrane] + Ade-Rib [extracellular region] → ADORA2A,B:Ade-Rib [plasma membrane]
Where:
  ADORA2A,B = any of adora2b, adora2aa
  ADORA2A,B:Ade-Rib = complex of Ade-Rib, ADORA2A,B
PMID: 8522976, 1325798, 8527267, 10496952

Participating genes (5): LOC108179103, adora1b, adora2aa, adora2b, adora3a.2